# Nicotinate and nicotinamide metabolism - Equus asinus (ass)
KEGG pathway eai00760
Organism: Equus asinus (ass) (Eukaryotes > Animals > Mammals > Perissodactyla)
Genes are placed on KEGG's reference pathway by orthology. The organism may not use every step.
Class: Metabolism > Metabolism of cofactors and vitamins

## NAD biosynthesis, aspartate => quinolinate => NAD (module M00115, partly present)
Step 1: L-Aspartate => Iminoaspartate. L-Aspartate + NAD+ <=> Iminoaspartate + NADH + H+ (R07410, EC 1.4.1.21). Catalysed by aspartate dehydrogenase: ASPDH (106845486). Alternatively: L-Aspartate + NADP+ <=> Iminoaspartate + NADPH + H+ (R07407, EC 1.4.1.21). Catalysed by aspartate dehydrogenase: ASPDH.
Step 2: Iminoaspartate => Quinolinate. Reaction R04292. No gene is listed for this step.
Step 3: Quinolinate => Nicotinate D-ribonucleotide. Nicotinate D-ribonucleotide + Diphosphate + CO2 <=> Quinolinate + 5-Phospho-alpha-D-ribose 1-diphosphate (R03348, EC 2.4.2.19). Catalysed by nicotinate-nucleotide pyrophosphorylase (carboxylating): QPRT (106831928).
Step 4: Nicotinate D-ribonucleotide <=> Deamino-NAD+. ATP + Nicotinate D-ribonucleotide <=> Diphosphate + Deamino-NAD+ (R03005, EC 2.7.7.1, 2.7.7.18). Catalysed by nicotinamide mononucleotide adenylyltransferase: NMNAT1 (106836692), NMNAT2 (106836992), NMNAT3 (106838104).
Step 5: Deamino-NAD+ => NAD+. ATP + Deamino-NAD+ + L-Glutamine + H2O <=> AMP + Diphosphate + NAD+ + L-Glutamate (R00257, EC 6.3.5.1). Catalysed by NAD+ synthase (glutamine-hydrolysing): NADSYN1 (106822728).

## Further reactions
* Nicotinate D-ribonucleotide <=> Nicotinate. Nicotinate D-ribonucleotide + Diphosphate + ADP + Orthophosphate <=> Nicotinate + 5-Phospho-alpha-D-ribose 1-diphosphate + ATP + H2O + H+ (R01724, EC 6.3.4.21). Catalysed by nicotinate phosphoribosyltransferase: NAPRT (106841889).
* Nicotinate D-ribonucleotide => Nicotinate D-ribonucleoside. Nicotinate D-ribonucleotide + H2O <=> Nicotinate D-ribonucleoside + Orthophosphate (R03346, EC 3.1.3.5). Catalysed by 5'-nucleotidase: NT5C (106830289), NT5C1A (106830585), NT5C1B (106835586), NT5C2 (106838211), NT5DC4 (106838617), NT5M (106840014); 5'-nucleotidase: NT5E (106829131).
* Nicotinate D-ribonucleoside <=> Nicotinate. Nicotinate D-ribonucleoside + Orthophosphate <=> Nicotinate + alpha-D-Ribose 1-phosphate + H+ (R02295, EC 2.4.2.1). Catalysed by purine-nucleoside phosphorylase: 106833281, 106833283, 106833284, 106833287.
* Nicotinate D-ribonucleoside => Nicotinate D-ribonucleotide. Nicotinate D-ribonucleotide + ADP <=> Nicotinate D-ribonucleoside + ATP (R03347, EC 2.7.1.173). Catalysed by nicotinamide/nicotinate riboside kinase: NMRK2 (106832363), NMRK1 (106847288).
* Deamino-NAD+ => Nicotinate D-ribonucleotide. Deamino-NAD+ + H2O <=> AMP + Nicotinate D-ribonucleotide (R03004, EC 3.6.1.22, 3.6.1.9). Catalysed by ectonucleotide pyrophosphatase/phosphodiesterase family member 1/3: ENPP1 (106823308), ENPP3 (106835388), LOC106835758 (106835758); NAD+ diphosphatase: NUDT12 (106831154), NUDT13 (106842395).
* NAD+ => Nicotinamide. NAD+ + H2O <=> Nicotinamide + ADP-ribose (R00102, EC 3.2.2.6). Catalysed by ADP-ribosyl cyclase 1: CD38 (106827091); ADP-ribosyl cyclase 2: BST1 (106827092); NAD(+) hydrolase SARM1: SARM1 (106844586).
* Nicotinamide => 1-Methylnicotinamide. S-Adenosyl-L-methionine + Nicotinamide + H+ <=> S-Adenosyl-L-homocysteine + 1-Methylnicotinamide (R01269, EC 2.1.1.1). Catalysed by nicotinamide N-methyltransferase: 106840236.
* 1-Methylnicotinamide => N1-Methyl-4-pyridone-5-carboxamide. 1-Methylnicotinamide + Oxygen + H2O <=> N1-Methyl-4-pyridone-5-carboxamide + Hydrogen peroxide + H+ (R04085, EC 1.2.3.1). Catalysed by aldehyde oxidase: LOC106823492 (106823492), LOC106823501 (106823501), LOC106825581 (106825581), LOC106829471 (106829471), LOC123285083 (123285083).
* 1-Methylnicotinamide => N1-Methyl-2-pyridone-5-carboxamide. 1-Methylnicotinamide + Oxygen + H2O <=> N1-Methyl-2-pyridone-5-carboxamide + Hydrogen peroxide + H+ (R08408, EC 1.2.3.1). Catalysed by aldehyde oxidase: LOC106823492, LOC106823501, LOC106825581, LOC106829471, LOC123285083.
* NAD+ => Nicotinamide D-ribonucleotide. NAD+ + H2O <=> AMP + Nicotinamide D-ribonucleotide (R00103, EC 3.6.1.22, 3.6.1.9). Catalysed by ectonucleotide pyrophosphatase/phosphodiesterase family member 1/3: ENPP1, ENPP3, LOC106835758; NAD+ diphosphatase: NUDT12, NUDT13.
* Nicotinamide D-ribonucleotide <=> NAD+. ATP + Nicotinamide D-ribonucleotide <=> Diphosphate + NAD+ (R00137, EC 2.7.7.1, 2.7.7.18). Catalysed by nicotinamide mononucleotide adenylyltransferase: NMNAT1, NMNAT2, NMNAT3.
* NAD+ => NADP+. ATP + NAD+ <=> ADP + NADP+ (R00104, EC 2.7.1.23). Catalysed by NAD+ kinase: NADK2 (106824744), NADK (106845220).
* NADP+ => Nicotinamide. NADP+ + Nicotinate <=> Nicotinamide + Nicotinic acid adenine dinucleotide phosphate (R00119, EC 2.4.99.20). Catalysed by ADP-ribosyl cyclase 1: CD38; ADP-ribosyl cyclase 2: BST1.
* NAD+ => Nicotinamide. NAD+ + Histone N6-acetyl-L-lysine + H2O <=> Nicotinamide + Histone-L-lysine + O-Acetyl-ADP-ribose + H+ (R10633, EC 2.3.1.286). Catalysed by NAD-dependent protein deacetylase sirtuin 1: SIRT1 (106844414); NAD-dependent protein deacetylase sirtuin 2: SIRT2 (106836076); NAD-dependent protein deacetylase sirtuin 3: SIRT3 (106843865); NAD-dependent protein deacetylase/lipoamidase sirtuin 4: SIRT4 (106844786); NAD-dependent protein deacetylase sirtuin 5: SIRT5 (106836560); NAD-dependent protein deacetylase sirtuin 6: SIRT6 (106832324); NAD-dependent protein deacetylase sirtuin 7: SIRT7 (106845950).
* NAD+ => Nicotinamide. NAD+ + Protein N6-acetyl-L-lysine + H2O <=> Nicotinamide + Protein lysine + O-Acetyl-ADP-ribose + H+ (R10634, EC 2.3.1.286). Catalysed by NAD-dependent protein deacetylase sirtuin 1: SIRT1; NAD-dependent protein deacetylase sirtuin 2: SIRT2; NAD-dependent protein deacetylase sirtuin 3: SIRT3; NAD-dependent protein deacetylase/lipoamidase sirtuin 4: SIRT4; NAD-dependent protein deacetylase sirtuin 5: SIRT5; NAD-dependent protein deacetylase sirtuin 6: SIRT6; NAD-dependent protein deacetylase sirtuin 7: SIRT7.
* NAD+ <=> NADP+. NADPH + NAD+ + H+ <=> NADP+ + NADH + H+ (R13176, EC 7.1.1.1). Catalysed by proton-translocating NAD(P)+ transhydrogenase: NNT (106824937).
* Nicotinamide D-ribonucleotide <=> Nicotinamide. Nicotinamide D-ribonucleotide + Diphosphate <=> Nicotinamide + 5-Phospho-alpha-D-ribose 1-diphosphate (R01271, EC 2.4.2.12). Catalysed by nicotinamide phosphoribosyltransferase: NAMPT (106825180).
* Nicotinamide D-ribonucleotide => Nicotinamide-beta-riboside. Nicotinamide D-ribonucleotide + H2O <=> Nicotinamide-beta-riboside + Orthophosphate (R02323, EC 3.1.3.5). Catalysed by 5'-nucleotidase: NT5C, NT5C1A, NT5C1B, NT5C2, NT5DC4, NT5M; 5'-nucleotidase: NT5E.
* Nicotinamide-beta-riboside <=> Nicotinamide. Nicotinamide-beta-riboside + Orthophosphate <=> Nicotinamide + alpha-D-Ribose 1-phosphate (R02294, EC 2.4.2.1). Catalysed by purine-nucleoside phosphorylase: 106833281, 106833283, 106833284, 106833287.
* Nicotinamide-beta-riboside => Nicotinamide D-ribonucleotide. ATP + Nicotinamide-beta-riboside <=> ADP + Nicotinamide D-ribonucleotide (R02324, EC 2.7.1.22). Catalysed by nicotinamide/nicotinate riboside kinase: NMRK2, NMRK1.

## Compounds on the reference map, across all species
NAD+; NADP+; Pyruvate; Succinate; L-Aspartate; Glycerone phosphate; Fumarate; Nicotinamide; Propanoate; Succinate semialdehyde; Nicotinate; 4-Aminobutanoate; Nicotinamide D-ribonucleotide; Nicotine; Deamino-NAD+; 2,3-Dimethylmaleate; 6-Hydroxynicotinate; (S)-6-Hydroxynicotine; 2,5-Dihydroxypyridine; Nicotinate D-ribonucleotide; 6-Hydroxypseudooxynicotine; Maleic acid; Maleamate; Methylitaconate; 1-Methylnicotinamide; 2-Methyleneglutarate; (R)-6-Hydroxynicotine; 2,6-Dihydroxypyridine; Nicotinamide-beta-riboside; 2,3,6-Trihydroxypyridine; (2R,3S)-2,3-Dimethylmalate; Quinolinate; 6-Oxo-1,4,5,6-tetrahydronicotinate; Nicotinurate; Iminoaspartate; Nicotinate D-ribonucleoside; N1-Methyl-2-pyridone-5-carboxamide; N1-Methyl-4-pyridone-5-carboxamide; 1-Methylpyrrolinium; 2,6-Dihydroxynicotinate; 2,6-Dihydroxypseudooxynicotine; 4-Methylaminobutyrate; 2,6-Dihydroxy-N-methylmyosmine; Blue pigment; 2-Formylglutarate; (R)-Nicotine; (S)-2-(Hydroxymethyl)glutarate; N-Formylmaleamic acid; 4-Oxo-1-(3-pyridyl)-1-butanone; 3-Succinoylpyridine; 6-Hydroxy-3-succinoylpyridine; Pseudooxynicotine; 3,3'-Bipyridine-2,2',5,5',6,6'-hexol; 5-(N-Methyl-4,5-dihydro-1H-pyrrol-2-yl)pyridin-2-ol; N-Methylmyosmine

## Modules complete in this genome
* NAD biosynthesis, tryptophan => quinolinate => NAD (M00912)

## Related pathways
* Citrate cycle (TCA cycle); Alanine, aspartate and glutamate metabolism; Tryptophan metabolism; Pyruvate metabolism
